# Amino sugar and nucleotide sugar metabolism - Zygotorulaspora mrakii
KEGG pathway zmk00520
Organism: Zygotorulaspora mrakii (Eukaryotes > Fungi > Ascomycetes > Saccharomycetes)
The steps and any description are KEGG's general ones. This genome's genes are matched to them by orthology.
Only part of this genome's gene assignments is listed here.
Class: Metabolism > Glycan biosynthesis and metabolism

UDP-GlcNAc biosynthesis, eukaryotes, Fru-6P => UDP-GlcNAc (module M00892, complete in this genome)
(1) D-Fructose 6-phosphate => D-Glucosamine 6-phosphate. L-Glutamine + D-Fructose 6-phosphate <=> L-Glutamate + D-Glucosamine 6-phosphate (R00768, EC 2.6.1.16). Catalysed by glutamine---fructose-6-phosphate transaminase (isomerizing): HG535_0D03380.
(2) D-Glucosamine 6-phosphate => N-Acetyl-D-glucosamine 6-phosphate. Acetyl-CoA + D-Glucosamine 6-phosphate <=> CoA + N-Acetyl-D-glucosamine 6-phosphate (R02058, EC 2.3.1.4). Catalysed by glucosamine-phosphate N-acetyltransferase: HG535_0H02170.
(3) N-Acetyl-D-glucosamine 6-phosphate <=> N-Acetyl-alpha-D-glucosamine 1-phosphate (R08193, EC 5.4.2.3). Catalysed by phosphoacetylglucosamine mutase: HG535_0G03050.
(4) N-Acetyl-alpha-D-glucosamine 1-phosphate => UDP-N-acetyl-alpha-D-glucosamine. UTP + N-Acetyl-alpha-D-glucosamine 1-phosphate <=> Diphosphate + UDP-N-acetyl-alpha-D-glucosamine (R00416, EC 2.7.7.23). Catalysed by UDP-N-acetylglucosamine/UDP-N-acetylgalactosamine diphosphorylase: HG535_0D01400.

UDP-Glc biosynthesis, Glc => UDP-Glc (module M00549, complete in this genome)
(1) alpha-D-Glucose => alpha-D-Glucose 6-phosphate. ATP + alpha-D-Glucose <=> ADP + alpha-D-Glucose 6-phosphate (R01786, EC 2.7.1.1). Catalysed by hexokinase: HG535_0A00500, HG535_0E01730, HG535_0G05140.
(2) alpha-D-Glucose 6-phosphate <=> D-Glucose 1-phosphate. D-Glucose 1-phosphate <=> alpha-D-Glucose 6-phosphate (R00959, EC 5.4.2.2). Catalysed by phosphoglucomutase: HG535_0A07760, HG535_0D03070, HG535_0F02860.
(3) D-Glucose 1-phosphate <=> UDP-glucose. UTP + D-Glucose 1-phosphate <=> Diphosphate + UDP-glucose (R00289, EC 2.7.7.9). Catalysed by UTP--glucose-1-phosphate uridylyltransferase: HG535_0A08280.

GDP-Man biosynthesis, Man => GDP-Man (module M01015, complete in this genome)
(1) D-Mannose => D-Mannose 6-phosphate. ATP + D-Mannose <=> ADP + D-Mannose 6-phosphate (R01326, EC 2.7.1.1). Catalysed by hexokinase: HG535_0A00500, HG535_0E01730, HG535_0G05140.
(2) D-Mannose 6-phosphate <=> D-Mannose 1-phosphate (R01818, EC 5.4.2.8). Catalysed by phosphomannomutase: HG535_0D06080.
(3) D-Mannose 1-phosphate <=> GDP-mannose. GTP + D-Mannose 1-phosphate <=> Diphosphate + GDP-mannose (R00885, EC 2.7.7.13). Catalysed by mannose-1-phosphate guanylyltransferase: HG535_0B06230.

UDP-Gal biosynthesis, Gal => UDP-Gal (module M00554, complete in this genome)
(1) alpha-D-Galactose => alpha-D-Galactose 1-phosphate. ATP + alpha-D-Galactose <=> ADP + alpha-D-Galactose 1-phosphate (R01092, EC 2.7.1.6). Catalysed by galactokinase: HG535_0F02840.
(2) alpha-D-Galactose 1-phosphate <=> UDP-alpha-D-galactose. UDP-glucose + alpha-D-Galactose 1-phosphate <=> D-Glucose 1-phosphate + UDP-alpha-D-galactose (R00955, EC 2.7.7.12). Catalysed by UDPglucose--hexose-1-phosphate uridylyltransferase: HG535_0F02850.

Further reactions
* N-Acetyl-alpha-D-galactosamine 1-phosphate <=> UDP-N-acetyl-D-galactosamine. UTP + N-Acetyl-alpha-D-galactosamine 1-phosphate <=> Diphosphate + UDP-N-acetyl-D-galactosamine (R10183, EC 2.7.7.83). Catalysed by UDP-N-acetylglucosamine/UDP-N-acetylgalactosamine diphosphorylase: HG535_0D01400.
* D-Fructose 6-phosphate <=> D-Mannose 6-phosphate. D-Mannose 6-phosphate <=> D-Fructose 6-phosphate (R00772, EC 5.3.1.8). Catalysed by mannose-6-phosphate isomerase: HG535_0F02610.
* UDP-glucose <=> UDP-alpha-D-galactose (R00291, EC 5.1.3.2). Catalysed by UDP-glucose 4-epimerase: HG535_0F02820.
* UDP-N-acetyl-alpha-D-glucosamine => Chitin. UDP-N-acetyl-alpha-D-glucosamine + Chitin <=> UDP + Chitin (R02335, EC 2.4.1.16). Catalysed by chitin synthase: HG535_0C02140, HG535_0C02160, HG535_0G01280.
* Chitin => N-Acetyl-D-glucosamine. Chitin + H2O <=> N-Acetyl-D-glucosamine + Chitin (R01206, EC 3.2.1.14). Catalysed by chitinase: HG535_0C04240, HG535_0G02360.
* D-Glucosamine => D-Glucosamine 6-phosphate. ATP + D-Glucosamine <=> ADP + D-Glucosamine 6-phosphate (R01961, EC 2.7.1.1). Catalysed by hexokinase: HG535_0A00500, HG535_0E01730, HG535_0G05140.
* Chitin => Chitosan. Chitin + n H2O <=> Chitosan + n Acetate (R02333, EC 3.5.1.41). Catalysed by chitin deacetylase: HG535_0E05740.
* Chitin => Chitobiose. Chitin + H2O <=> Chitobiose + Chitin (R02334, EC 3.2.1.14). Catalysed by chitinase: HG535_0C04240, HG535_0G02360.
* alpha-D-Glucose 6-phosphate <=> beta-D-Fructose 6-phosphate (R02740, EC 5.3.1.9). Catalysed by glucose-6-phosphate isomerase: HG535_0A05670.
* alpha-D-Glucose 6-phosphate <=> D-Fructose 6-phosphate (R13199, EC 5.3.1.9). Catalysed by glucose-6-phosphate isomerase: HG535_0A05670.
* D-Fructose => D-Fructose 6-phosphate. ATP + D-Fructose <=> ADP + D-Fructose 6-phosphate (R00760, EC 2.7.1.1). Catalysed by hexokinase: HG535_0A00500, HG535_0E01730, HG535_0G05140.

Modules complete in this genome
* UDP-Glc biosynthesis, Glc => UDP-Glc (M00549)
* UDP-Gal biosynthesis, Gal => UDP-Gal (M00554)
* UDP-GlcNAc biosynthesis, eukaryotes, Fru-6P => UDP-GlcNAc (M00892)
* GDP-Man biosynthesis, Man => GDP-Man (M01015)
* GDP-Man biosynthesis, Fru-6P => GDP-Man (M01000)
